One subsystem of EMBL GEMs Rubritepida flocculans DSM 14296, a genome-scale metabolic model of Rubritepida flocculans DSM 14296: 7 reactions and 12 genes.
The model file names no subsystems; reactions are grouped by the subsystem or pathway that their identifiers have in BiGG, VMH, KEGG or MetaCyc, so a group may be only a fragment of its pathway.

1. Glycerate kinase, EC 2.7.1.31
   ATP + (R)-Glycerate → D-Glycerate 2-phosphate + ADP + H+  (cytosol)
   Genes: WP_027284460.1

2. Phosphoglycerate dehydrogenase, EC 1.1.1.95
   3-Phospho-D-glycerate + NAD+ → 3-Phosphohydroxypyruvate + H+ + NADH  (cytosol)
   Genes: WP_027283352.1 or WP_027283931.1 or WP_027284791.1 or WP_027285154.1 or WP_027285803.1

3. Phosphoserine transaminase, EC 2.6.1.52
   3-Phosphohydroxypyruvate + L-Glutamate → 2-Oxoglutarate + O-Phospho-L-serine  (cytosol)
   Genes: WP_027284221.1

4. Phosphoserine phosphatase (L-serine), EC 3.1.3.3
   H2O + O-Phospho-L-serine → Phosphate + L-Serine  (cytosol)
   Genes: WP_027284565.1

5. Glycine hydroxymethyltransferase, reversible, EC 2.1.2.1
   L-Serine + 5,6,7,8-Tetrahydrofolate ⇌ Glycine + H2O + 5,10-Methylenetetrahydrofolate  (cytosol)
   Genes: WP_027285743.1

6. Glycine C-acetyltransferase, EC 2.3.1.37
   Acetyl-CoA + Glycine ⇌ L-2-Amino-3-oxobutanoate + CoA  (cytosol)
   Genes: WP_084602595.1

7. L-serine deaminase, EC 4.3.1.19
   L-Serine → Ammonium + Pyruvate  (cytosol)
   Genes: WP_027284942.1 or WP_051213012.1

Subsystem: Glycine and Serine Metabolism